One subsystem of EMBL GEMs Corynebacterium crudilactis JZ16, a genome-scale metabolic model of Corynebacterium crudilactis JZ16: 5 reactions.
The model file names no subsystems; reactions are grouped by the subsystem or pathway that their identifiers have in BiGG, VMH, KEGG or MetaCyc, so a group may be only a fragment of its pathway.

1. Palmitoyl CoA desaturase  n C160CoA   n C161CoA, EC 1.14.19.1
   H+ + NADPH + O2 + Palmitoyl-CoA (n-C16:0CoA) -> 2 H2O + Hexadecenoyl-CoA (n-C16:1CoA) + NADP+  (cytosol)

2. FAO11
   ATP + 8 CoA + 6 FAD + 7 H2O + Hexadecenoate (n-C16:1) + 7 NAD+ -> 8 Acetyl-CoA + AMP + 6 FADH2 + 7 H+ + 7 NADH + Diphosphate  (cytosol)

3. Fatty acid synthase  n C120, EC 2.3.1.85
   Decanoate (n-C10:0) + 3 H+ + Malonyl-CoA + 2 NADPH -> CO2 + CoA + Dodecanoate (n-C12:0) + H2O + 2 NADP+  (cytosol)

4. FAS200
   3 H+ + Malonyl-CoA + 2 NADPH + Octadecanoate (n-C18:0) -> CO2 + CoA + H2O + 2 NADP+ + Arachidic acid  (cytosol)

5. Malonyl-CoA Decarboxylase cytoplasmic, EC 4.1.1.9
   H+ + Malonyl-CoA -> Acetyl-CoA + CO2  (cytosol)

Subsystem: Fatty Acid Metabolism